Protein lipoylation via endogenous pathway in Azospirillum ramasamyi

Class: Protein modification. Proteins placed by automatic annotation (unreviewed entries).

Sub-pathway: protein N(6)-(lipoyl)lysine from octanoyl-[acyl-carrier-protein]
Step 1 of 2: lipoyl(octanoyl) transferase (EC 2.3.1.181). Genes: lipB (DM194_00805, A0A2U9S7S2)
  octanoyl-[ACP] + L-lysyl-[protein] = N(6)-octanoyl-L-lysyl-[protein] + holo-[ACP] + H(+) [RHEA:17665]
Step 2 of 2: lipoyl synthase (EC 2.8.1.8). Genes: lipA (DM194_02685, A0A2U9S2Y8), lipA (DM194_04690, A0A2U9S439)
  [[Fe-S] cluster scaffold protein carrying a second [4Fe-4S](2+) cluster] + N(6)-octanoyl-L-lysyl-[protein] + 2 oxidized [2Fe-2S]-[ferredoxin] + 2 S-adenosyl-L-methionine + 4 H(+) = [[Fe-S] cluster scaffold protein] + N(6)-[(R)-dihydrolipoyl]-L-lysyl-[protein] + 4 Fe(3+) + 2 hydrogen sulfide + 2 5'-deoxyadenosine + 2 L-methionine + 2 reduced [2Fe-2S]-[ferredoxin] [RHEA:16585]
